Organism: Marchantia polymorpha subsp. ruderalis. Proteins placed by automatic annotation (unreviewed entries).

Sub-pathway: 2-oxobutanoate from L-threonine
Step 1 of 1: threonine ammonia-lyase (EC 4.3.1.19). Genes: AXG93_1593s1480 (A0A176WMA9)
  L-threonine = 2-oxobutanoate + NH4(+) [RHEA:22108]

Sub-pathway: L-isoleucine from 2-oxobutanoate
Step 1 of 4: acetolactate synthase (EC 2.2.1.6). Genes: AXG93_2116s1050 (A0A176VMF7)
  2 pyruvate + H(+) = (2S)-2-acetolactate + CO2 [RHEA:25249]
Step 2 of 4: ketol-acid reductoisomerase (NADP(+)) (EC 1.1.1.86); ketol-acid reductoisomerase [NAD(P)(+)] (EC 1.1.1.383). Genes: AXG93_154s1660 (A0A176VK22)
  (2R)-2,3-dihydroxy-3-methylbutanoate + NADP(+) = (2S)-2-acetolactate + NADPH + H(+) [RHEA:22068]
  (2R,3R)-2,3-dihydroxy-3-methylpentanoate + NADP(+) = (S)-2-ethyl-2-hydroxy-3-oxobutanoate + NADPH + H(+) [RHEA:13493]
Step 3 of 4: dihydroxy-acid dehydratase (EC 4.2.1.9). Genes: AXG93_2482s1050 (A0A176VD05)
  (2R,3R)-2,3-dihydroxy-3-methylpentanoate = (S)-3-methyl-2-oxopentanoate + H2O [RHEA:27694]
  (2R)-2,3-dihydroxy-3-methylbutanoate = 3-methyl-2-oxobutanoate + H2O [RHEA:24809]

Not placed at a step:
Other members. Genes: AXG93_1335s1440 (A0A176W859)

Pathway: L-isoleucine biosynthesis (amino-acid biosynthesis) in Marchantia polymorpha subsp. ruderalis.
